# Ossification of Posterior Longitudinal Ligament

Organism: Mus musculus
Source: Rat Genome Database disease ontology annotations
Evidence codes: ISO sequence orthology

A calcification of the posterior longitudinal ligament of the spinal column, usually at the level of the cervical spine. It is often associated with anterior ankylosing hyperostosis.

Genes annotated directly (1):
- Enpp1 (ectonucleotide pyrophosphatase/phosphodiesterase 1): ISO PMID:10453738

Further genes annotated to more specific terms (1):
Bmp4

Identifier: DOID:9003781
Synonyms: Calcification of Posterior Longitudinal Ligament; Posterior Longitudinal Ligament Calcification; Posterior Longitudinal Ligament Ossification
Parent terms: is a spinal disease; is a Heterotopic Ossification
Child terms with annotated genes: ossification of the posterior longitudinal ligament of spine (2)
